DPEP2: predicted functional interactions
Reactome functional interaction network. Organism: Homo sapiens.

- DPEP2 has a predicted functional interaction (classifier score) with DPEP3 (0.95), TBXAS1 (0.88).